One subsystem of AGORA2 Clostridium perfringens WAL 14572, a genome-scale metabolic model of Clostridium perfringens WAL 14572, version 2.01: 40 reactions and 34 genes.

reaction | equation | compartment | EC | gene rule | PMID
R07384 | CMP + 2 proton + Plasmenylethanolamine ⇌ 1-Alkenyl-2-acylglycerol + CDP-ethanolamine(1-) | cytosol | - | HMPREF9476_RS07305 or mraY [WP_003458662.1] | -
Plasmenylethanolamine ethanolamine phosphohydrolase | Water + Plasmenylethanolamine ⇌ 1-Alkenyl-2-acylglycerol + O-phosphonatoethanaminium(1-) | cytosol | - | WP_003479647.1 | -
CDP-glycerol polyglycerophosphate glycerophosphotransferase | N-Acetyl-beta-D-mannosaminyl-1,4-N-acetyl-D- glucosaminyldiphosphoundecaprenol + 45 CDPglycerol ⇌ 45 CMP + 45 proton + Prenol-45n teichoic acid | cytosol | - | - | -
D-alanine-polyphosphoribitol ligase | 45 D-alanine + 45 ATP + Prenol-45n teichoic acid → 45 AMP + 45 Water + 45 Diphosphate + Prenol-45n teichoic acid-alanine substituted | cytosol | - | - | -
Teichoic acid D-alanine substituted export | Peptidoglycan polymer (n-1 subunits) + Prenol-45n teichoic acid-alanine substituted ⇌ glycerol teichoic acid (n=45), linked, D-ala substituted + Undecaprenyl phosphate | cytosol | - | HMPREF9476_RS11050 and unknown gene | -
UDP-N-acetylglucosamine:undecaprenylphosphate N-acetylglucosamine -1-phosphate transferase | UDP-N-acetyl-alpha-D-glucosamine(2-) + Undecaprenyl phosphate → UMP + Undecaprenyl diphospho N-acetyl-glucosamine | cytosol | 2.7.8.33 | HMPREF9476_RS06185 | -
Minor teichoic acid synthesis (n=30) | Water + 30 UDP-N-acetyl-D-galactosamine(2-) + 30 UDPglucose ⇌ minor teichoic acid (acetylgalactosamine glucose phosphate, n=30) + 30 UDP + 30 UMP | cytosol | - | - | -
phospho-N-acetylmuramoyl-pentapeptide-transferase (gamma-glutamate) | UDP-N-acetylmuramoyl-L-alanyl-gamma-D-glutamyl-L-lysyl-D-alanyl-D-alanine + Undecaprenyl phosphate → Undecaprenyl-diphospho-N-acetylmuramoyl-L-alanyl-gamma-D-glutamyl-L-lysyl-D-alanyl-D-alanine + UMP | cytosol | 2.7.8.13 | HMPREF9476_RS07305 or mraY [WP_003458662.1] | -
UDP-N-acetylglucosamine-N-acetylmuramyl-(pentapeptide)pyrophosphoryl-undecaprenol N-acetylglucosamine transferase | Undecaprenyl-diphospho-N-acetylmuramoyl-L-alanyl-gamma-D-glutamyl-L-lysyl-D-alanyl-D-alanine + UDP-N-acetyl-alpha-D-glucosamine(2-) → proton + Undecaprenyl-diphospho-N-acetylmuramoyl-(N-acetylglucosamine)-L-alanyl-gamma-D-glutamyl-L-lysyl-D-alanyl-D-alanine + UDP | cytosol | 2.4.1.227 | WP_003478529.1 or HMPREF9476_RS08320 | -
phospho-N-acetylmuramoyl-pentapeptide-transferase (meso-2,6-diaminopimelate) | Undecaprenyl phosphate + UDP-N-acetylmuramoyl-L-alanyl-D-glutamyl-meso-2,6-diaminopimeloyl-D-alanyl-D-alanine → Undecaprenyl-diphospho-N-acetylmuramoyl-L-alanyl-D-glutamyl-meso-2,6-diaminopimeloyl-D-alanyl-D-alanine + UMP | cytosol | 2.7.8.13 | HMPREF9476_RS07305 or mraY [WP_003458662.1] | -
UDP-N-acetylglucosamine-N-acetylmuramyl-(pentapeptide)pyrophosphoryl-undecaprenol N-acetylglucosamine transferase | UDP-N-acetyl-alpha-D-glucosamine(2-) + Undecaprenyl-diphospho-N-acetylmuramoyl-L-alanyl-D-glutamyl-meso-2,6-diaminopimeloyl-D-alanyl-D-alanine → proton + Undecaprenyl-diphospho-N-acetylmuramoyl-(N-acetylglucosamine)-L-ala-D-glu-meso-2,6-diaminopimeloyl-D-ala-D-ala + UDP | cytosol | 2.4.1.227 | HMPREF9476_RS08320 or WP_003478529.1 | -
Peptidoglycan subunit synthesis | Peptidoglycan polymer (n-1 subunits) + proton + Undecaprenyl-diphospho-N-acetylmuramoyl-(N-acetylglucosamine)-L-ala-D-glu-meso-2,6-diaminopimeloyl-D-ala-D-ala → Peptidoglycan polymer (n subunits) + Carbon dioxide + Undecaprenyl diphosphate | cytosol | - | HMPREF9476_RS07820 | -
undecaprenyl-diphosphatase | Water + Undecaprenyl diphosphate → proton + hydrogenphosphate + Undecaprenyl phosphate | cytosol | 3.6.1.27 | HMPREF9476_RS03995 or WP_003477819.1 | -
Teichoic acid glucose substituted export | Peptidoglycan polymer (n-1 subunits) + Prenol-45n teichoic acid-glucose substituted ⇌ glycerol teichoic acid (n=45), linked, glucose substituted + Undecaprenyl phosphate | cytosol | - | HMPREF9476_RS11050 and unknown gene | -
Teichoic acid unsubstituted export | Peptidoglycan polymer (n-1 subunits) + Prenol-45n teichoic acid ⇌ glycerol teichoic acid (n=45), linked, unsubstituted + Undecaprenyl phosphate | cytosol | - | HMPREF9476_RS11050 and unknown gene | -
Polyglycerol-phosphate alpha-glucosyltransferase | Prenol-45n teichoic acid + 45 UDPglucose ⇌ 45 proton + Prenol-45n teichoic acid-glucose substituted + 45 UDP | cytosol | - | - | -
Ethanolamine ammonia-lyase | Ethanolamine → Acetaldehyde + Ammonium | cytosol | 4.3.1.7 | HMPREF9476_RS01590 or (HMPREF9476_RS01595 or WP_003477255.1) or (WP_003459773.1 or HMPREF9476_RS06355) | -
Ethanolamine phosphorylase | Ethanolamine + hydrogenphosphate → (2-Aminoethyl)phosphonate + Hydrogen peroxide | cytosol | 4.99.1.- | HMPREF9476_RS05210 or HMPREF9476_RS04215 | -
glucosamine-1-phosphate N-acetyltransferase | Acetyl-CoA + D-Glucosamine 1-phosphate → N-Acetyl-D-glucosamine 1-phosphate + Coenzyme A + proton | cytosol | 2.3.1.157 | 742739.3.2544_5_4.peg | -
Hexadecanoyl(palmitoyl)-glycerol-3-phosphate O-acyltransferase | Glycerol 3-phosphate + fa6coa,Iso-C16:0 CoA Isohexadecanoyl-CoA ⇌ 1-hexadecanoyl-sn-glycerol 3-phosphate + Coenzyme A | cytosol | - | HMPREF9476_RS06615 and unknown gene | -
phosphoglucosamine mutase | D-Glucosamine 1-phosphate ⇌ D-Glucosamine 6-phosphate | cytosol | 5.4.2.10 | 742739.3.1539_3.peg or 742739.3.2380_3.peg | -
Stearoyl-glycerol-3-phosphate O-acyltransferase | Glycerol 3-phosphate + Stearoyl-CoA (n-C18:0CoA) → 1-octadecanoyl-sn-glycerol 3-phosphate + Coenzyme A | cytosol | - | HMPREF9476_RS06615 and unknown gene | -
Tetradecanoyl-CoA(myristoyl)-glycerol-3-phosphate O-acyltransferase | Glycerol 3-phosphate + Tetradecanoyl-CoA (n-C14:0CoA) ⇌ 1-tetradecanoyl-sn-glycerol 3-phosphate + Coenzyme A | cytosol | - | HMPREF9476_RS06615 and unknown gene | -
DTDP-4-Dehydrorhamnose 3, 5-Epimerase | dTDP-4-dehydro-6-deoxy-alpha-D-glucose(2-) → dTDP-4-dehydro-6-deoxy-L-mannose(2-) | cytosol | 5.1.3.13 | WP_003467069.1 or HMPREF9476_RS00140 | -
myristoyl-lipoteichoic acid synthesis (n=24), linked, N-acetylglucosamine substituted | Myristoyllipoteichoic acid (n=24), linked, unsubstituted + 24 UDP-N-acetyl-alpha-D-glucosamine(2-) ⇌ 24 proton + Myristoyllipoteichoic acid (n=24), linked, N-acetyl-D-glucosamine + 24 UDP | cytosol | 2.7.8.- | HMPREF9476_RS06185 | -
palmitoyl-lipoteichoic acid synthesis (n=24), linked, N-acetylglucosamine substituted | Palmitoyllipoteichoic acid (n=24), linked, unsubstituted + 24 UDP-N-acetyl-alpha-D-glucosamine(2-) ⇌ 24 proton + Palmitoyllipoteichoic acid (n=24), linked, N-acetyl-D-glucosamine + 24 UDP | cytosol | 2.7.8.- | HMPREF9476_RS06185 | -
stearoyl-lipoteichoic acid synthesis (n=24), linked, N-acetylglucosamine substituted | Stearoyllipoteichoic acid (n=24), linked, unsubstituted + 24 UDP-N-acetyl-alpha-D-glucosamine(2-) ⇌ 24 proton + Stearoyllipoteichoic acid (n=24), linked, N-acetyl-D-glucosamine + 24 UDP | cytosol | 2.7.8.- | HMPREF9476_RS06185 | -
anteisopentadecanoyl-lipoteichoic acid synthesis (n=24), linked, N-acetylglucosamine substituted | Anteisopentadecanoyllipoteichoic acid (n=24), linked, unsubstituted + 24 UDP-N-acetyl-alpha-D-glucosamine(2-) ⇌ Anteisopentadecanoyllipoteichoic acid (n=24), linked, N-acetyl-D-glucosamine + 24 proton + 24 UDP | cytosol | 2.7.8.- | HMPREF9476_RS06185 | -
anteisoheptadecanoyl-lipoteichoic acid synthesis (n=24), linked, N-acetylglucosamine substituted | Anteisoheptadecanoyllipoteichoic acid (n=24), linked, unsubstituted + 24 UDP-N-acetyl-alpha-D-glucosamine(2-) ⇌ Anteisoheptadecanoyllipoteichoic acid (n=24), linked, N-acetyl-D-glucosamine + 24 proton + 24 UDP | cytosol | 2.7.8.- | HMPREF9476_RS06185 | -
isotetradecanoyl-lipoteichoic acid synthesis (n=24), linked, N-acetylglucosamine substituted | Isotetradecanoyllipoteichoic acid (n=24), linked, unsubstituted + 24 UDP-N-acetyl-alpha-D-glucosamine(2-) ⇌ 24 proton + Isotetradecanoyllipoteichoic acid (n=24), linked, N-acetyl-D-glucosamine + 24 UDP | cytosol | 2.7.8.- | HMPREF9476_RS06185 | -
isopentadecanoyl-lipoteichoic acid synthesis (n=24), linked, N-acetylglucosamine substituted | Isopentadecanoyllipoteichoic acid (n=24), linked, unsubstituted + 24 UDP-N-acetyl-alpha-D-glucosamine(2-) ⇌ 24 proton + Isopentadecanoyllipoteichoic acid (n=24), linked, N-acetyl-D-glucosamine + 24 UDP | cytosol | 2.7.8.- | HMPREF9476_RS06185 | -
isohexadecanoyl-lipoteichoic acid synthesis (n=24), linked, N-acetylglucosamine substituted | Isohexadecanoyllipoteichoic acid (n=24), linked, unsubstituted + 24 UDP-N-acetyl-alpha-D-glucosamine(2-) ⇌ 24 proton + Isohexadecanoyllipoteichoic acid (n=24), linked, N-acetyl-D-glucosamine + 24 UDP | cytosol | 2.7.8.- | HMPREF9476_RS06185 | -
isoheptadecanoyl-lipoteichoic acid synthesis (n=24), linked, N-acetylglucosamine substituted | Isoheptadecanoyllipoteichoic acid (n=24), linked, unsubstituted + 24 UDP-N-acetyl-alpha-D-glucosamine(2-) ⇌ 24 proton + Isoheptadecanoyllipoteichoic acid (n=24), linked, N-acetyl-D-glucosamine + 24 UDP | cytosol | 2.7.8.- | HMPREF9476_RS06185 | -
UDP-N-acetylenolpyruvoylglucosamine reductase | proton + Nicotinamide adenine dinucleotide phosphate - reduced + UDP-N-acetyl-3-O-(1-carboxyvinyl)-D-glucosamine → Nicotinamide adenine dinucleotide phosphate + UDP-N-acetylmuramate | cytosol | 1.1.1.158 | WP_003479017.1 or HMPREF9476_RS10670 | -
UDP-N-acetylmuramoyl-L-alanine synthetase | L-alanine + ATP + UDP-N-acetylmuramate → ADP + proton + hydrogenphosphate + UDP-N-acetylmuramoyl-L-alanine | cytosol | 6.3.2.8 | HMPREF9476_RS12560 or WP_003478142.1 | -
UDP-N-acetylmuramoyl-L-alanyl-D-glutamate synthetase | ATP + D-Glutamate + UDP-N-acetylmuramoyl-L-alanine → ADP + proton + hydrogenphosphate + UDP-N-acetylmuramoyl-L-alanyl-D-glutamate | cytosol | 6.3.2.9 | HMPREF9476_RS12365 or WP_003479277.1 | -
UDP-N-acetylmuramoyl-L-alanyl-D-glutamate:L-lysine ligase | ATP + L-lysine + UDP-N-acetylmuramoyl-L-alanyl-D-glutamate ⇌ ADP + proton + hydrogenphosphate + UDP-N-acetylmuramoyl-L-alanyl-alpha-D-glutamyl-L-lysine | cytosol | - | WP_003479183.1 or HMPREF9476_RS11645 | -
UDP-N-acetylmuramoyl-L-alanyl-D-glutamyl-meso-2,6-diaminopimelate synthetase | meso-2,6-Diaminoheptanedioate + ATP + UDP-N-acetylmuramoyl-L-alanyl-D-glutamate → ADP + proton + hydrogenphosphate + UDP-N-acetylmuramoyl-L-alanyl-D-gamma-glutamyl-meso-2,6-diaminopimelate | cytosol | 6.3.2.13 | HMPREF9476_RS07315 | -
UDP-N-acetylmuramoyl-L-alanyl-D-glutamyl-meso-2,6-diaminopimeloyl-D-alanyl-D-alanine synthetase | D-Alanyl-D-alanine + ATP + UDP-N-acetylmuramoyl-L-alanyl-D-gamma-glutamyl-meso-2,6-diaminopimelate → ADP + proton + hydrogenphosphate + UDP-N-acetylmuramoyl-L-alanyl-D-glutamyl-meso-2,6-diaminopimeloyl-D-alanyl-D-alanine | cytosol | 6.3.2.15 | - | -
Undecaprenyl diphosphate synthase | Farnesyl diphosphate + 8 Isopentenyl diphosphate → 8 Diphosphate + Undecaprenyl diphosphate | cytosol | 2.5.1.31 | HMPREF9476_RS06495 or HMPREF9476_RS05800 | -

Genes: HMPREF9476_RS06185, WP_003479183.1, HMPREF9476_RS11645, HMPREF9476_RS07305, mraY, HMPREF9476_RS01590, HMPREF9476_RS01595, WP_003477255.1, WP_003459773.1, HMPREF9476_RS06355, HMPREF9476_RS05210, HMPREF9476_RS04215, 742739.3.2544_5_4.peg, HMPREF9476_RS06615, HMPREF9476_RS07820, 742739.3.1539_3.peg, 742739.3.2380_3.peg, WP_003479647.1, WP_003467069.1, HMPREF9476_RS00140, HMPREF9476_RS11050, HMPREF9476_RS07315, WP_003478529.1, HMPREF9476_RS08320, HMPREF9476_RS12365, WP_003479277.1, HMPREF9476_RS12560, WP_003478142.1, WP_003479017.1, HMPREF9476_RS10670, HMPREF9476_RS03995, WP_003477819.1, HMPREF9476_RS06495, HMPREF9476_RS05800

Subsystem: Cell wall biosynthesis